A KEGG organism pathway
Organism: Streptomyces chengbuensis (Prokaryotes > Bacteria > Actinomycetota > Streptomyces)
Genes are placed on KEGG's reference pathway by orthology. The organism may not use every step.

## Genes
  mfd (QRN89_14135): (GenBank) transcription-repair coupling factor [K03723; EC 5.6.2.4]
  uvrA (QRN89_07925): (GenBank) excinuclease ABC subunit UvrA [K03701]
  QRN89_31830: excinuclease ABC subunit UvrA [K03701]
  uvrB (QRN89_07965): (GenBank) excinuclease ABC subunit UvrB [K03702]
  uvrC (QRN89_07905): (GenBank) excinuclease ABC subunit UvrC [K03703]
  pcrA (QRN89_21170): (GenBank) DNA helicase PcrA [K03657; EC 5.6.2.4]
  QRN89_22825: UvrD-helicase domain-containing protein [K03657; EC 5.6.2.4]
  QRN89_22845: ATP-dependent DNA helicase UvrD2 [K03657; EC 5.6.2.4]
  polA (QRN89_08120): (GenBank) DNA polymerase I [K02335; EC 2.7.7.7]
  ligA (QRN89_24555): (GenBank) NAD-dependent DNA ligase LigA [K01972; EC 6.5.1.2]
  ligA (QRN89_32495): (GenBank) NAD-dependent DNA ligase LigA [K01972; EC 6.5.1.2]
  QRN89_15730: DEAD/DEAH box helicase [K10843; EC 5.6.2.4]

Name of this pathway: Nucleotide excision repair - Streptomyces chengbuensis
KEGG pathway sche03420
Class: Genetic Information Processing > Replication and repair
